Organism: Candidatus Regiella insecticola LSR1. Proteins placed by automatic annotation (unreviewed entries).

Sub-pathway: menaquinol from 1,4-dihydroxy-2-naphthoate
Step 2 of 2: demethylmenaquinone methyltransferase (EC 2.1.1.163); 2-methoxy-6-polyprenyl-1,4-benzoquinol methylase (EC 2.1.1.201). Genes: ubiE (REG_0103, E0WQE2)
  a 2-demethylmenaquinol + S-adenosyl-L-methionine = a menaquinol + S-adenosyl-L-homocysteine + H(+) [RHEA:42640]
  a 2-methoxy-6-(all-trans-polyprenyl)benzene-1,4-diol + S-adenosyl-L-methionine = a 5-methoxy-2-methyl-3-(all-trans-polyprenyl)benzene-1,4-diol + S-adenosyl-L-homocysteine + H(+) [RHEA:28286]

Pathway: menaquinone biosynthesis (quinol/quinone metabolism) in Candidatus Regiella insecticola LSR1.
